# Glyoxylate and dicarboxylate metabolism - Aciduliprofundum boonei
KEGG pathway abi00630
Organism: Aciduliprofundum boonei (Prokaryotes > Archaea > Thermoplasmatota > Aciduliprofundum)
Projected from a reference pathway through KEGG orthologs, so not all of it need apply to this organism.
Class: Metabolism > Carbohydrate metabolism

[Propanoyl-CoA metabolism, propanoyl-CoA => succinyl-CoA (module M00741, partly present)]
Step 1: Propanoyl-CoA => (S)-Methylmalonyl-CoA. Reaction R01859. No gene is listed for this step.
Step 2: (S)-Methylmalonyl-CoA => (R)-Methylmalonyl-CoA. (R)-Methylmalonyl-CoA <=> (S)-Methylmalonyl-CoA (R02765, EC 5.1.99.1). Catalysed by methylmalonyl-CoA/ethylmalonyl-CoA epimerase: Aboo_1361.
Step 3: (R)-Methylmalonyl-CoA <=> Succinyl-CoA (R00833, EC 5.4.99.2). Catalysed by methylmalonyl-CoA mutase, N-terminal domain: Aboo_1362; methylmalonyl-CoA mutase, C-terminal domain: Aboo_1359.

[Further reactions]
Acetyl-CoA => Acetoacetyl-CoA. 2 Acetyl-CoA <=> CoA + Acetoacetyl-CoA (R00238, EC 2.3.1.9). Catalysed by acetyl-CoA C-acetyltransferase: Aboo_0339.
(2S)-Ethylmalonyl-CoA <=> (2R)-Ethylmalonyl-CoA (R09979, EC 5.1.99.1). Catalysed by methylmalonyl-CoA/ethylmalonyl-CoA epimerase: Aboo_1361.
D-Ribulose 1,5-bisphosphate => 2-Phosphoglycolate + 3-Phospho-D-glycerate. D-Ribulose 1,5-bisphosphate + Oxygen <=> 3-Phospho-D-glycerate + 2-Phosphoglycolate (R03140, EC 4.1.1.39). Catalysed by ribulose-bisphosphate carboxylase large chain: Aboo_1084.
2-Phosphoglycolate => Glycolate. 2-Phosphoglycolate + H2O <=> Glycolate + Orthophosphate (R01334, EC 3.1.3.18). Catalysed by phosphoglycolate phosphatase: Aboo_0569; phosphoglycolate phosphatase: Aboo_1184.
Glyoxylate + L-Glutamate => 2-Oxoglutarate + Glycine. Glycine + 2-Oxoglutarate <=> Glyoxylate + L-Glutamate (R00372, EC 2.6.1.-). Catalysed by 2-aminoadipate transaminase: Aboo_1434.
Glyoxylate => Glycine. L-Alanine + Glyoxylate <=> Pyruvate + Glycine (R00369, EC 2.6.1.-). Catalysed by 2-aminoadipate transaminase: Aboo_1434.
Glycine => L-Serine. 5,10-Methylenetetrahydrofolate + Glycine + H2O <=> Tetrahydrofolate + L-Serine (R00945, EC 2.1.2.1). Catalysed by glycine hydroxymethyltransferase: Aboo_0061, Aboo_0635.
Hydroxypyruvate => D-Glycerate. D-Glycerate + NAD+ <=> Hydroxypyruvate + NADH + H+ (R01388, EC 1.1.1.26). Catalysed by glyoxylate reductase: Aboo_0052.
Glycine => Ammonia. Glycine + Tetrahydrofolate + NAD+ <=> 5,10-Methylenetetrahydrofolate + Ammonia + CO2 + NADH + H+ (R01221, EC 1.4.1.27). Catalysed by glycine cleavage system P protein (glycine dehydrogenase) subunit 1: Aboo_0699; glycine cleavage system P protein (glycine dehydrogenase) subunit 2: Aboo_0700; glycine cleavage system T protein (aminomethyltransferase): Aboo_0469; glycine cleavage system H protein: Aboo_1328.
Acetyl-CoA + Oxaloacetate <=> Citrate. Citrate + CoA <=> Acetyl-CoA + H2O + Oxaloacetate (R00351, EC 2.3.3.5). Catalysed by 2-methylcitrate synthase: Aboo_1467.
Glycolate <=> Glyoxylate. Glycolate + NAD+ <=> Glyoxylate + NADH + H+ (R00717, EC 1.1.1.26). Catalysed by glyoxylate reductase: Aboo_0052.
L-Glutamate => L-Glutamine. ATP + L-Glutamate + Ammonia <=> ADP + Orthophosphate + L-Glutamine (R00253, EC 6.3.1.2). Catalysed by glutamine synthetase: Aboo_1423, Aboo_1435.
D-Glycerate => 2-Phospho-D-glycerate. D-Glycerate + ATP <=> 2-Phospho-D-glycerate + ADP (R08572, EC 2.7.1.165). Catalysed by glycerate 2-kinase: Aboo_0604.

[Modules complete in this genome]
Pentose bisphosphate pathway (nucleoside degradation), archaea, nucleoside/NMP => 3-PGA/glycerone phosphate (M00968)
